UDP-alpha-D-glucuronate biosynthesis in Paenibacillus whitsoniae

Class: Nucleotide-sugar biosynthesis. Proteins placed by automatic annotation (unreviewed entries).

Sub-pathway: UDP-alpha-D-glucuronate from UDP-alpha-D-glucose
Step 1 of 1: UDP-glucose 6-dehydrogenase (EC 1.1.1.22). Genes: EJQ19_28615 (A0A430J5C7), EJQ19_27805 (A0A430J626)
  UDP-alpha-D-glucose + 2 NAD(+) + H2O = UDP-alpha-D-glucuronate + 2 NADH + 3 H(+) [RHEA:23596]
